Phagosome - Myxocyprinus asiaticus (Chinese sucker)
KEGG pathway masi04145
Organism: Myxocyprinus asiaticus (Chinese sucker) (Eukaryotes > Animals > Fishes > Cypriniformes)
The steps and any description are KEGG's general ones. This genome's genes are matched to them by orthology.
Class: Cellular Processes > Transport and catabolism

## Interactions and regulation (reference wiring, genes placed by orthology)
  rab5aa group (rab5aa, 127424906 [RAB5A], 127453220 [RAB5A], 127454174 [RAB5A], 127447146 [RAB5B], 127448130 [RAB5B], 127450506 [RAB5C], 127451136 [RAB5C]) binds pik3c3/127448304 [PIK3C3].
  The complex of dync1h1 group (dync1h1, dync2h1, dync1i2b, 127411019 [DYNC1H], 127448065 [DYNC1I]) + 127414841 [RAB7A] group (127414841 [RAB7A], 127423981 [RAB7A], si:dkey-13a21.4, 127426289 [RAB7A], 127428073 [RAB7A], 127432850 [RAB7A], 127433761 [RAB7A]) binds the complex of tuba5 group (tuba5, tuba2, tuba8l2, 127415068 [TUBA], 127419149 [TUBA], 127419546 [TUBA], 127419547 [TUBA], 127419765 [TUBA], 127419766 [TUBA], 127420066 [TUBA], 127423807 [TUBA], 127424253 [TUBA], 127432590 [TUBA], 127433566 [TUBA], 127437163 [TUBA], 127444932 [TUBA], 127446685 [TUBA], 127446686 [TUBA], 127447214 [TUBA], 127447215 [TUBA], 127448463 [TUBA], 127448464 [TUBA], 127448840 [TUBA], 127448841 [TUBA]) + tubb4bb group (tubb4bb, tubb2b, tubb4ba, 127418340 [TUBB], 127424289 [TUBB], 127431971 [TUBB], 127434155 [TUBB], 127440074 [TUBB], 127440789 [TUBB], 127441953 [TUBB], 127444195 [TUBB], 127444716 [TUBB], 127445948 [TUBB], 127448900 [TUBB], 127450717 [TUBB], 127452748 [TUBB], 127454016 [TUBB], 127455732 [TUBB]).
  tuba5 group binds tubb4bb group.

## Genes
  pik3c3 (127411551): phosphatidylinositol 3-kinase catalytic subunit type 3 isoform X1 [K00914; EC 2.7.1.137]
  127448304: phosphatidylinositol 3-kinase catalytic subunit type 3-like isoform X1 [K00914; EC 2.7.1.137]
  127446892: 1-phosphatidylinositol 3-phosphate 5-kinase-like isoform X1 [K00921; EC 2.7.1.150]
  127448090: 1-phosphatidylinositol 3-phosphate 5-kinase-like isoform X1 [K00921; EC 2.7.1.150]
  pik3cd (127419506): phosphatidylinositol 4,5-bisphosphate 3-kinase catalytic subunit delta isoform [K00922; EC 2.7.1.153]
  127419549: phosphatidylinositol 4,5-bisphosphate 3-kinase catalytic subunit alpha isoform-like isoform X1 [K00922; EC 2.7.1.153]
  127419818: phosphatidylinositol 4,5-bisphosphate 3-kinase catalytic subunit alpha isoform-like [K00922; EC 2.7.1.153]
  127420056: phosphatidylinositol 4,5-bisphosphate 3-kinase catalytic subunit delta isoform-like isoform X1 [K00922; EC 2.7.1.153]
  127422253: phosphatidylinositol 4,5-bisphosphate 3-kinase catalytic subunit beta isoform-like isoform X1 [K00922; EC 2.7.1.153]
  127425899: phosphatidylinositol 4,5-bisphosphate 3-kinase catalytic subunit alpha isoform [K00922; EC 2.7.1.153]
  127428087: phosphatidylinositol 4,5-bisphosphate 3-kinase catalytic subunit alpha isoform-like [K00922; EC 2.7.1.153]
  127429484: phosphatidylinositol 4,5-bisphosphate 3-kinase catalytic subunit beta isoform-like isoform X1 [K00922; EC 2.7.1.153]
  alpl (127426202): alkaline phosphatase, tissue-nonspecific isozyme [K01077; EC 3.1.3.1]
  127427591: alkaline phosphatase-like isoform X1 [K01077; EC 3.1.3.1]
  alp3 (127429929): alkaline phosphatase, tissue-nonspecific isozyme [K01077; EC 3.1.3.1]
  alpi.2 (127438231): intestinal-type alkaline phosphatase [K01077; EC 3.1.3.1]
  alpi.1 (127438485): alkaline phosphatase, intestinal, tandem duplicate 1 [K01077; EC 3.1.3.1]
  127410904: cathepsin B-like isoform X1 [K01363; EC 3.4.22.1]
  127416339: cathepsin B-like [K01363; EC 3.4.22.1]
  127455612: cathepsin B-like [K01363; EC 3.4.22.1]
  127411431: procathepsin L-like [K01365; EC 3.4.22.15]
  127417195: procathepsin L-like [K01365; EC 3.4.22.15]
  127424676: procathepsin L-like [K01365; EC 3.4.22.15]
  127436617: procathepsin L-like [K01365; EC 3.4.22.15]
  cts12 (127438072): procathepsin L [K01365; EC 3.4.22.15]
  127438422: procathepsin L-like [K01365; EC 3.4.22.15]
  127438985: procathepsin L-like [K01365; EC 3.4.22.15]
  127455109: procathepsin L-like [K01365; EC 3.4.22.15]
  ctss1 (127421230): cathepsin S, ortholog 1 [K01368; EC 3.4.22.27]
  127452791: cathepsin S-like [K01368; EC 3.4.22.27]
  127454233: cathepsin S-like [K01368; EC 3.4.22.27]
  127452790: cathepsin K-like [K01371; EC 3.4.22.38]
  ctsk (127454028): cathepsin K [K01371; EC 3.4.22.38]
  ctsd (127417309): cathepsin D [K01379; EC 3.4.23.5]
  127450034: cathepsin D-like [K01379; EC 3.4.23.5]
  napsa (127452330): napsin-A [K01379; EC 3.4.23.5]
  127456519: cathepsin D-like [K01379; EC 3.4.23.5]
  127414979: matrix metalloproteinase-9-like [K01403; EC 3.4.24.35]
  127423999: matrix metalloproteinase-9-like [K01403; EC 3.4.24.35]
  127410379: dynamin-3-like isoform X1 [K01528; EC 3.6.5.5]
  127416134: dynamin-3-like isoform X1 [K01528; EC 3.6.5.5]
  127423803: dynamin-1-like [K01528; EC 3.6.5.5]
  127427691: dynamin-1 isoform X1 [K01528; EC 3.6.5.5]
  dnm1a (127440005): dynamin-1a [K01528; EC 3.6.5.5]
  127440095: dynamin-1-like isoform X1 [K01528; EC 3.6.5.5]
  127440725: dynamin-3-like isoform X1 [K01528; EC 3.6.5.5]
  127442862: dynamin-3-like [K01528; EC 3.6.5.5]
  127440325: V-type proton ATPase subunit H isoform X1 [K02144]
  atp6v1h (127443096): V-type proton ATPase subunit H isoform X1 [K02144]
  127421900: V-type proton ATPase catalytic subunit A-like [K02145; EC 7.1.2.2]
  127431884: V-type proton ATPase catalytic subunit A-like [K02145; EC 7.1.2.2]
  atp6v1ab (127434285): V-type proton ATPase catalytic subunit A [K02145; EC 7.1.2.2]
  127439670: V-type proton ATPase catalytic subunit A-like [K02145; EC 7.1.2.2]
  127448477: V-type proton ATPase subunit d 1-like [K02146]
  127410843: V-type proton ATPase subunit B, brain isoform-like [K02147]
  atp6v1b2b (127433647): V-type proton ATPase subunit B, brain isoform [K02147]
  127455569: V-type proton ATPase subunit B, brain isoform-like [K02147]
  127421447: V-type proton ATPase subunit C 1-A-like isoform X1 [K02148]
  127425339: V-type proton ATPase subunit C 1-A-like [K02148]
  atp6v1c1a (127453173): V-type proton ATPase subunit C 1-A [K02148]
  127453931: V-type proton ATPase subunit C 1-A-like [K02148]
  atp6v1c2 (127455387): V-type proton ATPase subunit C 1-B [K02148]
  127409733: V-type proton ATPase subunit D [K02149]
  127416132: V-type proton ATPase subunit D-like [K02149]
  127435034: V-type proton ATPase subunit E 1-like [K02150]
  atp6v1e1a (127435987): V-type proton ATPase subunit E 1a [K02150]
  atp6v1e1b (127436413): V-type proton ATPase subunit E 1 [K02150]
  atp6v1f (127435122): V-type proton ATPase subunit F [K02151]
  127426983: V-type proton ATPase subunit G 1-like [K02152]
  127439915: V-type proton ATPase subunit G 1-like [K02152]
  127412589: V-type proton ATPase subunit e 1-like [K02153]
  127412839: V-type proton ATPase 116 kDa subunit a 3-like [K02154]
  127417152: V-type proton ATPase 116 kDa subunit a 2-like isoform X1 [K02154]
  tcirg1b (127417972): T cell immune regulator 1, ATPase H+ transporting V0 subunit a3b [K02154]
  127431847: V-type proton ATPase 116 kDa subunit a 1 isoform X1 [K02154]
  si:ch73-173p19.2 (127432162): V-type proton ATPase 116 kDa subunit a 1 isoform X1 [K02154]
  127432739: V-type proton ATPase 116 kDa subunit a 2-like isoform X1 [K02154]
  127433942: V-type proton ATPase 116 kDa subunit a 2-like isoform X1 [K02154]
  atp6v0a1b (127434238): V-type proton ATPase 116 kDa subunit a isoform X1 [K02154]
  127439956: V-type proton ATPase 116 kDa subunit a 2-like isoform X1 [K02154]
  tcirg1a (127444568): V-type proton ATPase 116 kDa subunit a 3 [K02154]
  127450488: V-type proton ATPase 116 kDa subunit a 1-like isoform X1 [K02154]
  127452372: V-type proton ATPase 116 kDa subunit a 1-like isoform X1 [K02154]
  127432155: V-type proton ATPase 16 kDa proteolipid subunit c [K02155]
  127419178: phosphatidylinositol 3-kinase regulatory subunit alpha isoform X1 [K02649]
  127433853: phosphatidylinositol 3-kinase regulatory subunit alpha-like isoform X1 [K02649]
  127440526: phosphatidylinositol 3-kinase regulatory subunit gamma-like isoform X1 [K02649]
  127442587: phosphatidylinositol 3-kinase regulatory subunit gamma-like isoform X1 [K02649]
  pik3r3b (127446660): phosphoinositide-3-kinase, regulatory subunit 3b (gamma) isoform X1 [K02649]
  127448746: phosphatidylinositol 3-kinase regulatory subunit gamma-like isoform X1 [K02649]
  127443530: complement C3-like [K03990]
  127443595: complement C3-like [K03990]
  127443608: complement C3-like isoform X1 [K03990]
  127444706: complement C3-like [K03990]
  hbl4 (127440649): hexose-binding lectin 4 [K03991]
  127442728: LOW QUALITY PROTEIN: mannose-binding protein C-like [K03991]
  127442828: mannose-binding protein A-like [K03991]
  127422926: ras-related C3 botulinum toxin substrate 1 [K04392]
  rac1a (127426846): ras-related C3 botulinum toxin substrate 1 [K04392]
  127450419: ras-related C3 botulinum toxin substrate 1-like isoform X1 [K04392]
  127452180: ras-related C3 botulinum toxin substrate 1-like [K04392]
  dctn1b (127414247): dynactin subunit 1 isoform X1 [K04648]
  127411862: thrombospondin-2-like [K04659]
  127414157: thrombospondin-2-like [K04659]
  127420918: thrombospondin-3b-like isoform X1 [K04659]
  127422956: thrombospondin-4-B-like [K04659]
  thbs2b (127422959): thrombospondin-2 [K04659]
  thbs3b (127425659): thrombospondin-3b isoform X1 [K04659]
  127426875: thrombospondin-2-like [K04659]
  comp (127427637): cartilage oligomeric matrix protein [K04659]
  127429297: thrombospondin-4-B-like [K04659]
  127431172: thrombospondin-4-B [K04659]
  thbs4a (127439802): thrombospondin-4a [K04659]
  thbs3a (127453447): thrombospondin-3a [K04659]
  127454189: thrombospondin-3a [K04659]
  127417053: cystic fibrosis transmembrane conductance regulator [K05031; EC 5.6.1.6]
  127455661: LOW QUALITY PROTEIN: cystic fibrosis transmembrane conductance regulator-like [K05031; EC 5.6.1.6]
  127412748: toll-like receptor 1 [K05398]
  127418080: LOW QUALITY PROTEIN: toll-like receptor 1 [K05398]
  127453367: antigen peptide transporter 1-like [K05653; EC 7.4.2.14]
  tap1 (127454128): antigen peptide transporter 1 [K05653; EC 7.4.2.14]
  127421083: antigen peptide transporter 2-like [K05654; EC 7.4.2.14]
  127421092: antigen peptide transporter 2-like isoform X1 [K05654; EC 7.4.2.14]
  127422768: antigen peptide transporter 2-like isoform X1 [K05654; EC 7.4.2.14]
  127424960: antigen peptide transporter 2-like [K05654; EC 7.4.2.14]
  127427046: antigen peptide transporter 2-like [K05654; EC 7.4.2.14]
  127443511: actin, cytoplasmic 1 [K05692]
  127445430: actin, cytoplasmic 1 [K05692]
  127450127: actin, cytoplasmic 1 [K05692]
  127451257: actin, cytoplasmic 1 [K05692]
  127431880: integrin beta-1-like [K05719]
  itgb1a (127434729): integrin beta-1a [K05719]
  127440990: integrin beta-1-like isoform X1 [K05719]
  127443127: integrin beta-1-like [K05719]
  127432345: tyrosine-protein kinase SYK-like isoform X1 [K05855; EC 2.7.10.2]
  127433277: tyrosine-protein kinase SYK-like isoform X1 [K05855; EC 2.7.10.2]
  127435414: platelet glycoprotein 4-like [K06259]
  127436817: platelet glycoprotein 4-like isoform X1 [K06259]
  127422782: integrin alpha-M-like isoform X1 [K06461]
  127422783: LOW QUALITY PROTEIN: integrin alpha-X-like [K06461]
  127427376: integrin alpha-M-like [K06461]
  127447912: integrin beta-2-like [K06464]
  itga2.2 (127433457): integrin alpha-2 [K06481]
  127418662: integrin alpha-5-like [K06484]
  127419897: integrin alpha-5-like [K06484]
  127447179: integrin alpha-V-like isoform X1 [K06487]
  127447863: integrin alpha-V-like [K06487]
  itgb3b (127423588): integrin beta-3b [K06493]
  127426854: integrin beta-3-like isoform X1 [K06493]
  itgb3a (127451251): integrin beta-3a [K06493]
  127451254: integrin beta-3-like [K06493]
  127418687: CD63 antigen-like [K06497]
  127420456: CD63 antigen-like [K06497]
  lamp1a (127443454): lysosome-associated membrane glycoprotein 1a isoform X1 [K06528]
  127447211: lysosome-associated membrane glycoprotein 1-like [K06528]
  lamp1b (127448370): lysosome-associated membrane glycoprotein 1b [K06528]
  127423789: macrophage mannose receptor 1-like isoform X1 [K06560]
  127427824: secretory phospholipase A2 receptor-like isoform X1 [K06560]
  127428541: macrophage mannose receptor 1 [K06560]
  mrc1b (127442056): macrophage mannose receptor 1b [K06560]
  127450203: macrophage mannose receptor 1-like isoform X1 [K06560]
  127450709: C-type mannose receptor 2-like isoform X1 [K06560]
  127451919: C-type mannose receptor 2-like isoform X1 [K06560]
  127448308: integrin beta-5-like [K06588]
  127421097: H-2 class I histocompatibility antigen, Q9 alpha chain-like [K06751]
  127439381: major histocompatibility complex class I-related gene protein-like [K06751]
  127414654: H-2 class II histocompatibility antigen, E-S beta chain-like [K06752]
  127414656: H-2 class II histocompatibility antigen, A-U alpha chain-like isoform X1 [K06752]
  127423994: H-2 class II histocompatibility antigen, E-S beta chain-like [K06752]
  127423995: HLA class II histocompatibility antigen, DP alpha 1 chain-like [K06752]
  127424558: H-2 class II histocompatibility antigen, E-S beta chain-like [K06752]
  127424561: HLA class II histocompatibility antigen, DP alpha 1 chain-like [K06752]
  127424562: HLA class II histocompatibility antigen, DP alpha 1 chain-like [K06752]
  127424569: H-2 class II histocompatibility antigen, E-S beta chain-like [K06752]
  tuba5 (127414597): tubulin alpha 5 [K07374]
  127415068: tubulin alpha-8 chain-like [K07374]
  127419149: tubulin alpha-1B chain [K07374]
  127419546: tubulin alpha-1A chain-like [K07374]
  127419547: tubulin alpha-1C chain-like [K07374]
  127419765: tubulin alpha-1A chain [K07374]
  127419766: tubulin alpha-1C chain [K07374]
  127420066: tubulin alpha-1B chain [K07374]
  127423807: tubulin alpha chain-like [K07374]
  127424253: tubulin alpha chain, testis-specific-like [K07374]
  tuba2 (127428021): LOW QUALITY PROTEIN: tubulin, alpha 2 [K07374]
  127432590: tubulin alpha chain, testis-specific-like [K07374]
  127433566: tubulin alpha chain, testis-specific-like [K07374]
  127437163: tubulin alpha-8 chain-like [K07374]
  tuba8l2 (127443509): tubulin, alpha 8 like 2 [K07374]
  127444932: tubulin alpha chain-like [K07374]
  127446685: tubulin alpha-1A chain-like [K07374]
  127446686: tubulin alpha chain [K07374]
  127447214: tubulin alpha chain-like [K07374]
  127447215: tubulin alpha-1A chain-like [K07374]
  127448463: tubulin alpha chain-like [K07374]
  127448464: tubulin alpha chain-like [K07374]
  127448840: tubulin alpha chain-like [K07374]
  127448841: tubulin alpha-1A chain-like [K07374]
  tubb4bb (127413317): tubulin beta-4b chain [K07375]
  tubb2b (127415468): tubulin beta-2b chain [K07375]
  tubb4ba (127417472): beta-tubulin family protein [K07375]
  127418340: tubulin beta-4B chain-like [K07375]
  127424289: tubulin beta-1 chain [K07375]
  127431971: tubulin beta-5 chain [K07375]
  127434155: tubulin beta-5 chain-like [K07375]
  127440074: tubulin beta-4B chain [K07375]
  127440789: tubulin beta chain-like [K07375]
  127441953: tubulin beta chain-like [K07375]
  127444195: tubulin beta-4B chain-like [K07375]
  127444716: tubulin beta-4B chain-like [K07375]
  127445948: tubulin beta chain-like isoform X1 [K07375]
  127448900: tubulin beta chain-like [K07375]
  127450717: tubulin beta-4B chain-like [K07375]
  127452748: tubulin beta chain isoform X1 [K07375]
  127454016: tubulin beta chain-like isoform X1 [K07375]
  127455732: tubulin beta-3 chain [K07375]
  127449783: Ras-related C3 botulinum toxin substrate 2 [K07860]
  127451446: Ras-related C3 botulinum toxin substrate 2 [K07860]
  127429279: ras-related protein Rab-27B-like isoform X1 [K07886]
  rab27b (127430874): ras-related protein Rab-27B isoform X1 [K07886]
  rab5aa (127421416): RAB5A, member RAS oncogene family, a [K07887]
  127424906: ras-related protein Rab-5A-like [K07887]
  127453220: ras-related protein Rab-5A-like [K07887]
  127454174: ras-related protein Rab-5A-like [K07887]
  127447146: ras-related protein Rab-5B-like [K07888]
  127448130: ras-related protein Rab-5B-like [K07888]
  127450506: ras-related protein Rab-5C [K07889]
  127451136: ras-related protein Rab-5C-like [K07889]
  127414841: ras-related protein rab7-like [K07897; EC 3.6.5.2]
  127423981: ras-related protein Rab-7a-like [K07897; EC 3.6.5.2]
  si:dkey-13a21.4 (127425839): ras-related protein Rab-7a isoform X1 [K07897; EC 3.6.5.2]
  127426289: ras-related protein rab7 [K07897; EC 3.6.5.2]
  127428073: ras-related protein rab7-like [K07897; EC 3.6.5.2]
  127432850: ras-related protein rab7-like [K07897; EC 3.6.5.2]
  127433761: ras-related protein rab7-like [K07897; EC 3.6.5.2]
  cyba (127455735): cytochrome b-245, alpha polypeptide [K08009]
  ncf2 (127444401): neutrophil cytosolic factor 2 [K08010]
  127412844: calnexin-like isoform X1 [K08054]
  si:ch211-274f20.2 (127413314): calnexin isoform X1 [K08054]
  canx (127417539): calnexin isoform X1 [K08054]
  127415257: calreticulin-like isoform X1 [K08057]
  127424408: calreticulin-like [K08057]
  127438503: calreticulin-like [K08057]
  calr3a (127438825): calreticulin 3a [K08057]
  127441445: calreticulin-like [K08057]
  127442682: calreticulin-like [K08057]
  127452924: phosphoinositide 3-kinase regulatory subunit 4-like isoform X1 [K08333; EC 2.7.11.1]
  127453979: phosphoinositide 3-kinase regulatory subunit 4-like isoform X1 [K08333; EC 2.7.11.1]
  becn1 (127423004): beclin-1 [K08334]
  127427122: beclin-1 [K08334]
  127452798: ubiquitin-like protein ATG12 isoform X1 [K08336]
  127454534: ubiquitin-like protein ATG12 [K08336]
  atg7 (127425958): LOW QUALITY PROTEIN: ubiquitin-like modifier-activating enzyme ATG7 [K08337]
  127427837: ubiquitin-like modifier-activating enzyme ATG7 [K08337]
  127452542: autophagy protein 5-like [K08339]
  127412280: gamma-aminobutyric acid receptor-associated protein [K08341]
  127422605: gamma-aminobutyric acid receptor-associated protein-like [K08341]
  127435780: gamma-aminobutyric acid receptor-associated protein-like 2 [K08341]
  gabarapl2 (127437265): gamma-aminobutyric acid receptor-associated protein-like 2 [K08341]
  127438320: gamma-aminobutyric acid receptor-associated protein-like [K08341]
  127439886: gamma-aminobutyric acid receptor-associated protein [K08341]
  127452986: gamma-aminobutyric acid receptor-associated protein-like 1 [K08341]
  127453973: gamma-aminobutyric acid receptor-associated protein-like 1 isoform X1 [K08341]
  127429354: cysteine protease ATG4A-like [K08342; EC 3.4.22.-]
  127430427: cysteine protease ATG4A-like isoform X1 [K08342; EC 3.4.22.-]
  127444055: cysteine protease atg4da-like [K08342; EC 3.4.22.-]
  127445025: cysteine protease atg4da-like [K08342; EC 3.4.22.-]
  127445813: cysteine protease ATG4C-like isoform X1 [K08342; EC 3.4.22.-]
  127446519: cysteine protease ATG4B-like isoform X1 [K08342; EC 3.4.22.-]
  127448754: cysteine protease ATG4B [K08342; EC 3.4.22.-]
  127449212: cysteine protease ATG4C-like [K08342; EC 3.4.22.-]
  127449862: cysteine protease atg4da-like isoform X1 [K08342; EC 3.4.22.-]
  127451967: cysteine protease atg4da-like [K08342; EC 3.4.22.-]
  127446692: ubiquitin-like-conjugating enzyme ATG3 [K08343]
  127448834: ubiquitin-like-conjugating enzyme ATG3 [K08343]
  stx7l (127415688): syntaxin-7 [K08488]
  stx18 (127418100): syntaxin 18 [K08492]
  127411270: synaptosomal-associated protein 23-like isoform X1 [K08508]
  127411271: synaptosomal-associated protein 23-like [K08508]
  127454895: synaptosomal-associated protein 23-like isoform X1 [K08508]
  127454941: synaptosomal-associated protein 23-like [K08508]
  vamp7 (127413349): vesicle-associated membrane protein 7 isoform X1 [K08515]
  127441674: vesicle-trafficking protein SEC22b-A-like [K08517]
  127442494: vesicle-trafficking protein SEC22b-A [K08517]
  127453012: protein transport protein Sec61 subunit beta-like isoform X1 [K09481]
  127426138: collectin-12-like [K10062]
  127440406: LOW QUALITY PROTEIN: uncharacterized protein LOC127440406 [K10062]
  127442002: LOW QUALITY PROTEIN: collectin-12-like [K10062]
  127450216: collectin-12-like [K10062]
  127411048: collectin-11-like isoform X1 [K10066]
  colec11 (127455046): collectin-11 isoform X1 [K10066]
  127452611: cation-dependent mannose-6-phosphate receptor-like [K10089]
  m6pr (127454288): cation-dependent mannose-6-phosphate receptor [K10089]
  127440858: ficolin-1-B-like [K10104]
  tlr2 (127443498): LOW QUALITY PROTEIN: toll-like receptor 2 [K10159]
  127445422: toll-like receptor 2 type-2 [K10159]
  tlr18 (127453406): toll-like receptor 18 [K10159]
  127412476: toll-like receptor 4 isoform X1 [K10160]
  127417123: toll-like receptor 1 [K10169]
  127434963: toll-like receptor 1 [K10169]
  127436690: toll-like receptor 1 [K10169]
  127411019: cytoplasmic dynein 1 heavy chain 1-like isoform X1 [K10413]
  dync1h1 (127455158): LOW QUALITY PROTEIN: cytoplasmic dynein 1 heavy chain 1 [K10413]
  dync2h1 (127422577): dynein cytoplasmic 2 heavy chain [K10414]
  dync1i2b (127446078): dynein, cytoplasmic 1, intermediate chain 2a isoform X1 [K10415]
  127448065: dynein, cytoplasmic 1, intermediate chain 2a-like isoform X1 [K10415]
  dynll2a (127422356): dynein, light chain, LC8-type 2a [K10418]
  127431106: dynein light chain 2, cytoplasmic [K10418]
  127435573: dynein light chain roadblock-type 2-like [K10419]
  127418302: dynactin subunit 4-like isoform X1 [K10426]
  127450777: dynactin subunit 5 [K10427]
  127451491: dynactin subunit 6 isoform X1 [K10428]
  127412617: microtubule-associated proteins 1A/1B light chain 3C-like [K10435]
  127417739: microtubule-associated proteins 1A/1B light chain 3C-like isoform X1 [K10435]
  127426240: microtubule-associated proteins 1A/1B light chain 3A [K10435]
  map1lc3c (127426522): microtubule-associated proteins 1A/1B light chain 3C [K10435]
  map1lc3a (127427617): microtubule-associated proteins 1A/1B light chain 3A [K10435]
  127428199: microtubule-associated proteins 1A/1B light chain 3C-like [K10435]
  127435920: microtubule-associated proteins 1A/1B light chain 3B [K10435]
  127437836: microtubule-associated proteins 1A/1B light chain 3B-like [K10435]
  anpepa (127413298): aminopeptidase N isoform X1 [K11140; EC 3.4.11.2]
  127435684: LOW QUALITY PROTEIN: aminopeptidase N [K11140; EC 3.4.11.2]
  anpepb.1 (127435923): LOW QUALITY PROTEIN: alanyl (membrane) aminopeptidase b, tandem duplicate 1 [K11140; EC 3.4.11.2]
  127437683: aminopeptidase Ey-like [K11140; EC 3.4.11.2]
  127437684: aminopeptidase N-like [K11140; EC 3.4.11.2]
  127444766: aminopeptidase Ey-like [K11140; EC 3.4.11.2]
  127430098: nitric oxide synthase, brain-like [K13240; EC 1.14.13.39]
  nos1 (127437581): nitric oxide synthase, brain [K13240; EC 1.14.13.39]
  127423675: syntaxin-4-like [K13502]
  127427306: syntaxin-4-like isoform X1 [K13502]
  vamp1a (127421285): vesicle associated membrane protein 1a [K13504]
  vamp2 (127433043): vesicle-associated membrane protein 2 [K13504]
  127433189: vesicle-associated membrane protein 2-like [K13504]
  vamp3 (127427938): vesicle-associated membrane protein 3 isoform X1 [K13505]
  127420720: syntaxin-12-like [K13813]
  127425718: syntaxin-12-like [K13813]
  127452543: syntaxin-12-like [K13813]
  127453897: syntaxin-12-like isoform X1 [K13813]
  127450743: coronin-1C-A-like [K13882]
  coro1a (127451220): coronin-1A [K13882]
  marco (127447759): macrophage receptor MARCO [K13884]
  127432586: scavenger receptor class B member 1-like isoform X1 [K13885]
  127433806: scavenger receptor class B member 1-like [K13885]
  127432670: lysozyme C II-like [K13915; EC 3.2.1.17]
  127432542: beta-centractin [K16575]
  actr1b (127433549): actin related protein 1B [K16575]
  127409685: actin-related protein 10-like [K16576]
  127409861: thrombospondin-1-like [K16857]
  127416379: thrombospondin-1-like [K16857]
  127429927: autophagy-related protein 16-1-like isoform X1 [K17890]
  127438443: run domain Beclin-1-interacting and cysteine-rich domain-containing protein-like isoform X1 [K19330]
  127438681: run domain Beclin-1-interacting and cysteine-rich domain-containing protein-like isoform X1 [K19330]
  rabgef1l (127421947): RAB guanine nucleotide exchange factor (GEF) 1, like [K20131]
  127429605: rab5 GDP/GTP exchange factor-like [K20131]
  127432905: rab5 GDP/GTP exchange factor-like isoform X1 [K20131]
  127433720: rab5 GDP/GTP exchange factor-like isoform X1 [K20131]
  127416459: vacuolar protein sorting-associated protein 18 homolog [K20181]
  127426193: vacuolar fusion protein MON1 homolog B-like [K20195]
  mon1a (127426578): vacuolar fusion protein MON1 homolog A [K20195]
  mon1bb (127427585): vacuolar fusion protein MON1 homolog B [K20195]
  127421995: autophagy-related protein 16-2 [K20868]
  uvrag (127432901): UV radiation resistance-associated gene protein isoform X1 [K21249]
  127433995: UV radiation resistance-associated gene protein-like isoform X1 [K21249]
  127432787: voltage-gated hydrogen channel 1-like [K22644]
  127433475: voltage-gated hydrogen channel 1-like isoform X1 [K22644]
  dnm2b (127443763): dynamin-2 isoform X1 [K23484; EC 3.6.5.5]
  127450640: dynamin-2 isoform X1 [K23484; EC 3.6.5.5]
  127451631: dynamin-2-like isoform X1 [K23484; EC 3.6.5.5]
  127423440: vacuolar fusion protein CCZ1 homolog [K27045]
  ccz1 (127427285): vacuolar fusion protein CCZ1 homolog [K27045]
